Vitamins and Cofactor Biosynthesis in Paraglaciecola psychrophila 170
Subsystem of EMBL GEMs Paraglaciecola psychrophila 170, a genome-scale metabolic model of Paraglaciecola psychrophila 170. It holds 5 reactions and 3 genes.
The model file names no subsystems; reactions are grouped by the subsystem or pathway that their identifiers have in BiGG, VMH, KEGG or MetaCyc, so a group may be only a fragment of its pathway.

- CoA + H2O → 2 H+ + Pantetheine 4'-phosphate + Adenosine 3',5'-bisphosphate in the cytosol. Acyl Carrier Protein Synthase (EC 3.6.1.-), encoded by WP_007638631.1.
- 4-Amino-5-hydroxymethyl-2-methylpyrimidine + CTP → 4-Amino-2-methyl-5-phosphomethylpyrimidine + CDP + H+ in the cytosol. Hydroxymethylpyrimidine kinase (CTP), encoded by WP_007635010.1.
- 4-Amino-5-hydroxymethyl-2-methylpyrimidine + UTP → 4-Amino-2-methyl-5-phosphomethylpyrimidine + H+ + UDP in the cytosol. Hydroxymethylpyrimidine kinase (UTP), encoded by WP_007635010.1.
- 4-Amino-5-hydroxymethyl-2-methylpyrimidine + GTP → 4-Amino-2-methyl-5-phosphomethylpyrimidine + GDP + H+ in the cytosol. Hydroxymethylpyrimidine kinase (GTP), encoded by WP_007635010.1.
- D-4'-Phosphopantothenate + CTP + L-Cysteine → N-((R)-4-Phosphopantothenoyl)-L-cysteine + CDP + H+ + Phosphate in the cytosol. Phosphopantothenate-cysteine ligase (EC 6.3.2.5), encoded by WP_007642012.1.

Genes: WP_007638631.1, WP_007635010.1, WP_007642012.1